PpGpp biosynthesis in Halobacillus mangrovi

Class: Purine metabolism. Proteins placed by automatic annotation (unreviewed entries).

Sub-pathway: ppGpp from GTP
Step 1 of 2: GTP diphosphokinase (EC 2.7.6.5). Genes: HM131_08945 (A0A1W5ZUL8)
  GTP + ATP = guanosine 3'-diphosphate 5'-triphosphate + AMP [RHEA:22088]

Not placed at a step:
Other members. Genes: HM131_14655 (A0A1W5ZXL9)
